# Protein modification > phosphorylation > protein serine/threonine phosphatase superfamily > PPM/PP2C Mn/Mg-dependent phosphatase families > clade H phosphatase

Organism: Aegilops tauschii
Source: MapMan bin assignment (PLAZA 5.0)

Genes assigned to this bin (7):
- AET3Gv21217900
- AET4Gv20376700
- AET5Gv20571000
- AET4Gv20490600
- AET2Gv20183200
- AET2Gv20718800
- AET6Gv20529500

Identifier: 18.4.25.2.8
Parent bin: Protein modification > phosphorylation > protein serine/threonine phosphatase superfamily > PPM/PP2C Mn/Mg-dependent phosphatase families
